Organism: Desulfosarcina alkanivorans. Proteins placed by automatic annotation (unreviewed entries).

Sub-pathway: alpha-ribazole from 5,6-dimethylbenzimidazole
Step 1 of 2: nicotinate-nucleotide--dimethylbenzimidazole phosphoribosyltransferase (EC 2.4.2.21). Genes: cobT (DSCA_61920, A0A5K7YR44)
  5,6-dimethylbenzimidazole + nicotinate beta-D-ribonucleotide = alpha-ribazole 5'-phosphate + nicotinate + H(+) [RHEA:11196]

Pathway: alpha-ribazole biosynthesis (nucleoside biosynthesis) in Desulfosarcina alkanivorans.
